A KEGG organism pathway
Organism: Heyndrickxia oleronia (Prokaryotes > Bacteria > Bacilli > Heyndrickxia)
Genes are placed on KEGG's reference pathway by orthology. The organism may not use every step.

[Reaction sequence 1]
(1) D-Glyceraldehyde 3-phosphate + Pyruvate <=> 1-Deoxy-D-xylulose 5-phosphate. Pyruvate + D-Glyceraldehyde 3-phosphate <=> 1-Deoxy-D-xylulose 5-phosphate + CO2 (R05636, EC 2.2.1.7). Catalysed by 1-deoxy-D-xylulose-5-phosphate synthase: I5818_09685.
(2) 1-Deoxy-D-xylulose 5-phosphate => 2-C-Methyl-D-erythritol 4-phosphate. 2-C-Methyl-D-erythritol 4-phosphate + NADP+ <=> 1-Deoxy-D-xylulose 5-phosphate + NADPH + H+ (R05688, EC 1.1.1.267). Catalysed by 1-deoxy-D-xylulose-5-phosphate reductoisomerase: I5818_15635.
(3) 2-C-Methyl-D-erythritol 4-phosphate => 4-(Cytidine 5'-diphospho)-2-C-methyl-D-erythritol. 2-C-Methyl-D-erythritol 4-phosphate + CTP <=> 4-(Cytidine 5'-diphospho)-2-C-methyl-D-erythritol + Diphosphate (R05633, EC 2.7.7.60). Catalysed by 2-C-methyl-D-erythritol 4-phosphate cytidylyltransferase: I5818_00550.
(4) 4-(Cytidine 5'-diphospho)-2-C-methyl-D-erythritol => 2-Phospho-4-(cytidine 5'-diphospho)-2-C-methyl-D-erythritol. 4-(Cytidine 5'-diphospho)-2-C-methyl-D-erythritol + ATP <=> 2-Phospho-4-(cytidine 5'-diphospho)-2-C-methyl-D-erythritol + ADP (R05634, EC 2.7.1.148). Catalysed by 4-diphosphocytidyl-2-C-methyl-D-erythritol kinase: I5818_00270.
(5) 2-Phospho-4-(cytidine 5'-diphospho)-2-C-methyl-D-erythritol => 2-C-Methyl-D-erythritol 2,4-cyclodiphosphate. 2-Phospho-4-(cytidine 5'-diphospho)-2-C-methyl-D-erythritol <=> 2-C-Methyl-D-erythritol 2,4-cyclodiphosphate + CMP (R05637, EC 4.6.1.12). Catalysed by 2-C-methyl-D-erythritol 2,4-cyclodiphosphate synthase: I5818_00555.
(6) 2-C-Methyl-D-erythritol 2,4-cyclodiphosphate => 1-Hydroxy-2-methyl-2-butenyl 4-diphosphate. 2-C-Methyl-D-erythritol 2,4-cyclodiphosphate + 2 Reduced ferredoxin <=> 1-Hydroxy-2-methyl-2-butenyl 4-diphosphate + H2O + 2 Oxidized ferredoxin (R08689, EC 1.17.7.1). Catalysed by (E)-4-hydroxy-3-methylbut-2-enyl-diphosphate synthase: ispG (I5818_09380). Alternatively: 1-Hydroxy-2-methyl-2-butenyl 4-diphosphate + H2O + Oxidized flavodoxin <=> 2-C-Methyl-D-erythritol 2,4-cyclodiphosphate + Reduced flavodoxin (R10859, EC 1.17.7.3). Catalysed by (E)-4-hydroxy-3-methylbut-2-enyl-diphosphate synthase: ispG.
(7) 1-Hydroxy-2-methyl-2-butenyl 4-diphosphate => Isopentenyl diphosphate. 1-Hydroxy-2-methyl-2-butenyl 4-diphosphate + 2 Reduced ferredoxin + 2 H+ <=> Isopentenyl diphosphate + 2 Oxidized ferredoxin + H2O (R05884, EC 1.17.7.4). Catalysed by 4-hydroxy-3-methylbut-2-en-1-yl diphosphate reductase: I5818_09340.
(8) Isopentenyl diphosphate <=> Dimethylallyl diphosphate (R01123, EC 5.3.3.2). Catalysed by isopentenyl-diphosphate Delta-isomerase: I5818_13405.

[Reaction sequence 2]
(1) Dimethylallyl diphosphate + Isopentenyl diphosphate => Geranyl diphosphate. Dimethylallyl diphosphate + Isopentenyl diphosphate <=> Diphosphate + Geranyl diphosphate (R01658, EC 2.5.1.1). Catalysed by geranylgeranyl diphosphate synthase, type II: I5818_09680.
(2) Geranyl diphosphate + Isopentenyl diphosphate => trans,trans-Farnesyl diphosphate. Geranyl diphosphate + Isopentenyl diphosphate <=> Diphosphate + trans,trans-Farnesyl diphosphate (R02003, EC 2.5.1.10). Catalysed by geranylgeranyl diphosphate synthase, type II: I5818_09680.
(3) trans,trans-Farnesyl diphosphate + Isopentenyl diphosphate => Geranylgeranyl diphosphate. trans,trans-Farnesyl diphosphate + Isopentenyl diphosphate <=> Diphosphate + Geranylgeranyl diphosphate (R02061, EC 2.5.1.29). Catalysed by geranylgeranyl diphosphate synthase, type II: I5818_09680.

[Further reactions]
- Acetyl-CoA <=> Acetoacetyl-CoA. 2 Acetyl-CoA <=> CoA + Acetoacetyl-CoA (R00238, EC 2.3.1.9). Catalysed by acetyl-CoA C-acetyltransferase: I5818_09965, I5818_14540, I5818_24655.
- 1-Hydroxy-2-methyl-2-butenyl 4-diphosphate => Dimethylallyl diphosphate. Dimethylallyl diphosphate + 2 Oxidized ferredoxin + H2O <=> 1-Hydroxy-2-methyl-2-butenyl 4-diphosphate + 2 Reduced ferredoxin + 2 H+ (R08210, EC 1.17.7.4). Catalysed by 4-hydroxy-3-methylbut-2-en-1-yl diphosphate reductase: I5818_09340.
- trans,trans-Farnesyl diphosphate => di-trans,poly-cis-Undecaprenyl diphosphate. trans,trans-Farnesyl diphosphate + 8 Isopentenyl diphosphate <=> di-trans,poly-cis-Undecaprenyl diphosphate + 8 Diphosphate (R06447, EC 2.5.1.31). Catalysed by undecaprenyl diphosphate synthase: I5818_15645, uppS (I5818_20920).
- trans,trans-Farnesyl diphosphate => all-trans-Heptaprenyl diphosphate. trans,trans-Farnesyl diphosphate + 4 Isopentenyl diphosphate <=> all-trans-Heptaprenyl diphosphate + 4 Diphosphate (R09247, EC 2.5.1.30). Catalysed by heptaprenyl diphosphate synthase component 1: I5818_10350; heptaprenyl diphosphate synthase component 2: hepT (I5818_10360).
- S-Farnesyl protein => Protein C-terminal S-farnesyl-L-cysteine. S-Farnesyl protein + H2O <=> Protein C-terminal S-farnesyl-L-cysteine + Peptide (R09845, EC 3.4.24.84). Catalysed by STE24 endopeptidase: I5818_17605.

This pathway is Terpenoid backbone biosynthesis - Heyndrickxia oleronia.
KEGG pathway bou00900
Class: Metabolism > Metabolism of terpenoids and polyketides

[Modules complete in this genome]
- C10-C20 isoprenoid biosynthesis, bacteria (M00364)
- C5 isoprenoid biosynthesis, non-mevalonate pathway (M00096)
